Organism: Snuella sedimenti. Proteins placed by automatic annotation (unreviewed entries).

Sub-pathway: phosphatidylethanolamine from CDP-diacylglycerol
Step 2 of 2: phosphatidylserine decarboxylase (EC 4.1.1.65). Genes: psd (JF259_08505, A0A8J7LNM4)
  a 1,2-diacyl-sn-glycero-3-phospho-L-serine + H(+) = a 1,2-diacyl-sn-glycero-3-phosphoethanolamine + CO2 [RHEA:20828]

Pathway: phosphatidylethanolamine biosynthesis (phospholipid metabolism) in Snuella sedimenti.
